Protein modification > phosphorylation > TKL kinase superfamily > LRR-VII kinase
Arabidopsis thaliana, MapMan bin assignment (Mercator4 X4, Ensembl Plants 39)

Identifier: 18.8.1.7
Parent bin: Protein modification > phosphorylation > TKL kinase superfamily

Genes assigned to this bin (8):
AT1G12460, AT1G62950, AT1G75640, AT3G28040, AT4G36180, AT5G01890, AT5G58150, MEE62
